# Vesicle trafficking > post-Golgi trafficking > vesicle tethering > RAB-GTPase membrane association > RAB-GDI displacement factor (GDF) activities > A-class Rab-GDF protein

Organism: Panicum hallii
Source: MapMan bin assignment (PLAZA 5.0)

Genes assigned to this bin (2):
- Pahal.3G255300
- Pahal.5G090700

Identifier: 22.3.4.4.3.1
Parent bin: Vesicle trafficking > post-Golgi trafficking > vesicle tethering > RAB-GTPase membrane association > RAB-GDI displacement factor (GDF) activities
